# RNA processing > RNA modification > thiolation > CTU1-URM1 pathway > mercaptopyruvate sulfurtransferase (MST/RDH)

Organism: Physcomitrium patens
Source: MapMan bin assignment (PLAZA 5.0)

Genes assigned to this bin (1):
- LOC112286790 (thiosulfate/3-mercaptopyruvate sulfurtransferase 2)

Identifier: 16.5.5.1.1
Parent bin: RNA processing > RNA modification > thiolation > CTU1-URM1 pathway
